One subsystem of Path2Models BMID000000141621, a genome-scale metabolic model of Pyrobaculum arsenaticum (strain DSM 13514 / JCM 11321): 3 reactions and 4 genes.
The model assigns no subsystems; reactions are grouped by the KEGG pathway of their KEGG reaction, so a group may be only a fragment of its pathway. Arrows are two-way because the pipeline did not curate directions.

- H(+) + NADH(2-) + trans-3-Chloroallyl aldehyde <=> 3-chloroprop-2-en-1-ol + NAD(+) in the intracellular. trans-3-Chloro-2-propene-1-ol:NAD+ oxidoreductase (EC 1.1.1.1), encoded by PARS_RS02010 or PARS_RS02775 or PARS_RS07785.
- H(+) + NADH(2-) + cis-3-Chloroallyl aldehyde <=> cis-3-chloroprop-2-en-1-ol + NAD(+) in the intracellular. cis-3-chloro-2-propene-1-ol:NAD+ oxidoreductase (EC 1.1.1.1), encoded by PARS_RS02010 or PARS_RS02775 or PARS_RS07785.
- H(+) + glycolate + Cl(-) <=> chloroacetate + H2O in the intracellular. Chloroacetic acid halidohydrolase (EC 3.8.1.10, 3.8.1.2, 3.8.1.3, 3.8.1.9), encoded by MetaCyc_GHGQ_640_MONOMER.

Subsystem: Chloroalkane and chloroalkene degradation